SMU1: predicted functional interactions
Reactome functional interaction network. Organism: Homo sapiens.

- SMU1 has a predicted functional interaction (classifier score) with ARGLU1 (0.92), CD2BP2 (0.88), SF1 (0.88), TAF15 (0.88).